Ether lipid metabolism - Micromonas commoda
KEGG pathway mis00565
Organism: Micromonas commoda (Eukaryotes > Plants > Green algae > Mamiellophyceae)
The steps and any description are KEGG's general ones. This genome's genes are matched to them by orthology.
Class: Metabolism > Lipid metabolism

Reactions
- O-1-Alk-1-enyl-2-acyl-sn-glycero-3-phosphoethanolamine => 1-(1-Alkenyl)-sn-glycero-3-phosphoethanolamine. O-1-Alk-1-enyl-2-acyl-sn-glycero-3-phosphoethanolamine + H2O <=> 1-(1-Alkenyl)-sn-glycero-3-phosphoethanolamine + Carboxylate (R07379, EC 3.1.1.4). Catalysed by secretory phospholipase A2: MICPUN_58623; TAG lipase / steryl ester hydrolase / phospholipase A2 / LPA acyltransferase: MICPUN_75538.
- O-1-Alk-1-enyl-2-acyl-sn-glycero-3-phosphoethanolamine <=> 1-Alkenyl-2-acylglycerol. O-1-Alk-1-enyl-2-acyl-sn-glycero-3-phosphoethanolamine + CMP <=> 1-Alkenyl-2-acylglycerol + CDP-ethanolamine (R07384, EC 2.7.8.1). Catalysed by ethanolaminephosphotransferase: MICPUN_78924.
- 1-Organyl-2-lyso-sn-glycero-3-phosphocholine => 2-Acetyl-1-alkyl-sn-glycero-3-phosphocholine. Acetyl-CoA + 1-Organyl-2-lyso-sn-glycero-3-phosphocholine <=> CoA + 2-Acetyl-1-alkyl-sn-glycero-3-phosphocholine (R03437, EC 2.3.1.67). Catalysed by lysophospholipid acyltransferase: MICPUN_93794.
- 1-Radyl-2-acyl-sn-glycero-3-phosphocholine => 1-Organyl-2-lyso-sn-glycero-3-phosphocholine. 1-Radyl-2-acyl-sn-glycero-3-phosphocholine + H2O <=> 1-Organyl-2-lyso-sn-glycero-3-phosphocholine + Carboxylate (R07387, EC 3.1.1.4). Catalysed by secretory phospholipase A2: MICPUN_58623; TAG lipase / steryl ester hydrolase / phospholipase A2 / LPA acyltransferase: MICPUN_75538.
- 1-Alkyl-2-acylglycerol => 1-Alkyl-2-acylglycerophosphoethanolamine. CDP-ethanolamine + 1-Alkyl-2-acylglycerol <=> CMP + 1-Alkyl-2-acylglycerophosphoethanolamine (R06364, EC 2.7.8.1). Catalysed by ethanolaminephosphotransferase: MICPUN_78924.
